Organism: Streptomyces cahuitamycinicus. Proteins placed by automatic annotation (unreviewed entries).

Sub-pathway: L-ectoine from L-aspartate 4-semialdehyde
Step 1 of 3: diaminobutyrate--2-oxoglutarate transaminase (EC 2.6.1.76). Genes: ectB (C1J00_36840, A0A2N8TEF9), ectB (C1J00_02245, A0A2N8TXK2)
  L-2,4-diaminobutanoate + 2-oxoglutarate = L-aspartate 4-semialdehyde + L-glutamate [RHEA:11160]
Step 2 of 3: diaminobutyrate acetyltransferase (EC 2.3.1.178). Genes: ectA (C1J00_38325, A0A2N8TDL7)
  L-2,4-diaminobutanoate + acetyl-CoA = (2S)-4-acetamido-2-aminobutanoate + CoA + H(+) [RHEA:16901]
Step 3 of 3: ectoine synthase (EC 4.2.1.108). Genes: ectC (C1J00_36835, A0A2N8TEJ1)
  (2S)-4-acetamido-2-aminobutanoate = L-ectoine + H2O [RHEA:17281]

Pathway: ectoine biosynthesis (amine and polyamine biosynthesis) in Streptomyces cahuitamycinicus.
